Pathway: C5-Branched dibasic acid metabolism - Streptomyces gardneri
KEGG pathway sgx00660
Organism: Streptomyces gardneri (Prokaryotes > Bacteria > Actinomycetota > Streptomyces)
Derived from the reference map by orthology, which does not show that the pathway is active here.
Class: Metabolism > Carbohydrate metabolism

Isoleucine biosynthesis, pyruvate => 2-oxobutanoate (module M00535, partly present):
1. Pyruvate => (R)-2-Methylmalate. Reaction R07399. No gene is listed for this step.
2. (R)-2-Methylmalate <=> 2-Methylmaleate. (R)-2-Methylmalate <=> 2-Methylmaleate + H2O (R03896, EC 4.2.1.35). Catalysed by 3-isopropylmalate/(R)-2-methylmalate dehydratase large subunit: leuC (H4W23_28445); 3-isopropylmalate/(R)-2-methylmalate dehydratase small subunit: leuD (H4W23_28450).
3. 2-Methylmaleate <=> D-erythro-3-Methylmalate. 2-Methylmaleate + H2O <=> D-erythro-3-Methylmalate (R03898, EC 4.2.1.35). Catalysed by 3-isopropylmalate/(R)-2-methylmalate dehydratase large subunit: leuC; 3-isopropylmalate/(R)-2-methylmalate dehydratase small subunit: leuD.
4. D-erythro-3-Methylmalate <=> 2-Oxobutanoate. 2-Oxobutanoate + CO2 + NADH + H+ <=> D-erythro-3-Methylmalate + NAD+ (R00994, EC 1.1.1.85). Catalysed by 3-isopropylmalate dehydrogenase: H4W23_28255.

Further reactions:
Pyruvate => (S)-2-Acetolactate. (S)-2-Acetolactate + CO2 <=> 2 Pyruvate (R00226, EC 2.2.1.6). Catalysed by acetolactate synthase I/II/III large subunit: H4W23_28170, H4W23_14750; acetolactate synthase I/III small subunit: ilvN (H4W23_28175).
L-threo-3-Methylaspartate <=> L-Glutamate (R00262, EC 5.4.99.1). Catalysed by methylaspartate mutase sigma subunit: H4W23_33330, H4W23_36090; methylaspartate mutase epsilon subunit: H4W23_33335, H4W23_36095.
Itaconate <=> Itaconyl-CoA. ATP + Itaconate + CoA <=> ADP + Orthophosphate + Itaconyl-CoA (R02404, EC 6.2.1.5). Catalysed by succinyl-CoA synthetase alpha subunit: sucD (H4W23_24740); succinyl-CoA synthetase beta subunit: sucC (H4W23_24735).
Itaconyl-CoA <=> Itaconate. Succinyl-CoA + Itaconate <=> Succinate + Itaconyl-CoA (R02407, EC 2.8.3.-). Catalysed by itaconate CoA-transferase: H4W23_08585.
(S)-2-Methylmalate <=> (3S)-Citramalyl-CoA. Succinyl-CoA + (S)-2-Methylmalate <=> Succinate + (3S)-Citramalyl-CoA (R03154, EC 2.8.3.22). Catalysed by itaconate CoA-transferase: H4W23_08585.
